(R)-mevalonate biosynthesis in Haloferax massiliensis

Class: Metabolic intermediate biosynthesis. Proteins placed by automatic annotation (unreviewed entries).

Sub-pathway: (R)-mevalonate from acetyl-CoA
Step 3 of 3: hydroxymethylglutaryl-CoA reductase (NADPH) (EC 1.1.1.34). Genes: mvaA (BN996_00842, A0A0D6JNB2)
  (R)-mevalonate + 2 NADP(+) + CoA = (3S)-3-hydroxy-3-methylglutaryl-CoA + 2 NADPH + 2 H(+) [RHEA:15989]
